Regulon: maker-scaffold01109-augustus-gene-0.18 targets (part 32 of 33)
Species: Castanea mollissima
Database: PlantRegMap

Genes with the motif in their promoter, continued:
snap_masked-scaffold02620-abinit-gene-0.17, snap_masked-scaffold02628-abinit-gene-0.10, snap_masked-scaffold02633-abinit-gene-0.25, snap_masked-scaffold02634-abinit-gene-0.17, snap_masked-scaffold02645-abinit-gene-0.19, snap_masked-scaffold02654-abinit-gene-0.26, snap_masked-scaffold02654-abinit-gene-0.27, snap_masked-scaffold02673-abinit-gene-0.10, snap_masked-scaffold02673-abinit-gene-0.13, snap_masked-scaffold02681-abinit-gene-0.10, snap_masked-scaffold02698-abinit-gene-0.11, snap_masked-scaffold02702-abinit-gene-0.10, snap_masked-scaffold02705-abinit-gene-0.28, snap_masked-scaffold02716-abinit-gene-0.12, snap_masked-scaffold02721-abinit-gene-0.15, snap_masked-scaffold02726-abinit-gene-0.23, snap_masked-scaffold02729-abinit-gene-0.17, snap_masked-scaffold02730-abinit-gene-0.17, snap_masked-scaffold02732-abinit-gene-0.12, snap_masked-scaffold02733-abinit-gene-0.9, snap_masked-scaffold02735-abinit-gene-0.22, snap_masked-scaffold02737-abinit-gene-0.14, snap_masked-scaffold02737-abinit-gene-0.15, snap_masked-scaffold02745-abinit-gene-0.21, snap_masked-scaffold02747-abinit-gene-0.16,
snap_masked-scaffold02754-abinit-gene-0.17, snap_masked-scaffold02766-abinit-gene-0.16, snap_masked-scaffold02777-abinit-gene-0.14, snap_masked-scaffold02788-abinit-gene-0.5, snap_masked-scaffold02798-abinit-gene-0.20, snap_masked-scaffold02809-abinit-gene-0.7, snap_masked-scaffold02843-abinit-gene-0.24, snap_masked-scaffold02846-abinit-gene-0.17, snap_masked-scaffold02861-abinit-gene-0.6, snap_masked-scaffold02869-abinit-gene-0.18, snap_masked-scaffold02876-abinit-gene-0.11, snap_masked-scaffold02880-abinit-gene-0.12, snap_masked-scaffold02893-abinit-gene-0.32, snap_masked-scaffold02918-abinit-gene-0.18, snap_masked-scaffold02949-abinit-gene-0.6, snap_masked-scaffold02986-abinit-gene-0.17, snap_masked-scaffold03040-abinit-gene-0.13, snap_masked-scaffold03047-abinit-gene-0.10, snap_masked-scaffold03047-abinit-gene-0.14, snap_masked-scaffold03053-abinit-gene-0.6, snap_masked-scaffold03065-abinit-gene-0.13, snap_masked-scaffold03069-abinit-gene-0.12, snap_masked-scaffold03069-abinit-gene-0.19, snap_masked-scaffold03075-abinit-gene-0.11, snap_masked-scaffold03085-abinit-gene-0.11,
snap_masked-scaffold03130-abinit-gene-0.10, snap_masked-scaffold03142-abinit-gene-0.14, snap_masked-scaffold03169-abinit-gene-0.20, snap_masked-scaffold03190-abinit-gene-0.9, snap_masked-scaffold03193-abinit-gene-0.5, snap_masked-scaffold03208-abinit-gene-0.12, snap_masked-scaffold03212-abinit-gene-0.14, snap_masked-scaffold03226-abinit-gene-0.18, snap_masked-scaffold03226-abinit-gene-0.27, snap_masked-scaffold03248-abinit-gene-0.4, snap_masked-scaffold03255-abinit-gene-0.9, snap_masked-scaffold03265-abinit-gene-0.11, snap_masked-scaffold03270-abinit-gene-0.16, snap_masked-scaffold03270-abinit-gene-0.8, snap_masked-scaffold03271-abinit-gene-0.12, snap_masked-scaffold03283-abinit-gene-0.14, snap_masked-scaffold03308-abinit-gene-0.21, snap_masked-scaffold03315-abinit-gene-0.16, snap_masked-scaffold03318-abinit-gene-0.22, snap_masked-scaffold03318-abinit-gene-0.9, snap_masked-scaffold03341-abinit-gene-0.13, snap_masked-scaffold03369-abinit-gene-0.21, snap_masked-scaffold03380-abinit-gene-0.7, snap_masked-scaffold03384-abinit-gene-0.15, snap_masked-scaffold03388-abinit-gene-0.13,
snap_masked-scaffold03390-abinit-gene-0.20, snap_masked-scaffold03401-abinit-gene-0.17, snap_masked-scaffold03409-abinit-gene-0.10, snap_masked-scaffold03430-abinit-gene-0.21, snap_masked-scaffold03437-abinit-gene-0.14, snap_masked-scaffold03450-abinit-gene-0.11, snap_masked-scaffold03454-abinit-gene-0.15, snap_masked-scaffold03464-abinit-gene-0.12, snap_masked-scaffold03468-abinit-gene-0.20, snap_masked-scaffold03479-abinit-gene-0.21, snap_masked-scaffold03481-abinit-gene-0.4, snap_masked-scaffold03506-abinit-gene-0.15, snap_masked-scaffold03506-abinit-gene-0.8, snap_masked-scaffold03520-abinit-gene-0.13, snap_masked-scaffold03542-abinit-gene-0.8, snap_masked-scaffold03559-abinit-gene-0.17, snap_masked-scaffold03568-abinit-gene-0.10, snap_masked-scaffold03583-abinit-gene-0.23, snap_masked-scaffold03592-abinit-gene-0.13, snap_masked-scaffold03613-abinit-gene-0.17, snap_masked-scaffold03636-abinit-gene-0.15, snap_masked-scaffold03640-abinit-gene-0.12, snap_masked-scaffold03649-abinit-gene-0.14, snap_masked-scaffold03653-abinit-gene-0.4, snap_masked-scaffold03659-abinit-gene-0.16,
snap_masked-scaffold03668-abinit-gene-0.8, snap_masked-scaffold03681-abinit-gene-0.7, snap_masked-scaffold03694-abinit-gene-0.6, snap_masked-scaffold03714-abinit-gene-0.11, snap_masked-scaffold03723-abinit-gene-0.8, snap_masked-scaffold03734-abinit-gene-0.15, snap_masked-scaffold03734-abinit-gene-0.20, snap_masked-scaffold03760-abinit-gene-0.10, snap_masked-scaffold03768-abinit-gene-0.14, snap_masked-scaffold03771-abinit-gene-0.12, snap_masked-scaffold03776-abinit-gene-0.13, snap_masked-scaffold03784-abinit-gene-0.9, snap_masked-scaffold03803-abinit-gene-0.14, snap_masked-scaffold03806-abinit-gene-0.14, snap_masked-scaffold03827-abinit-gene-0.8, snap_masked-scaffold03840-abinit-gene-0.11, snap_masked-scaffold03847-abinit-gene-0.13, snap_masked-scaffold03854-abinit-gene-0.9, snap_masked-scaffold03856-abinit-gene-0.12, snap_masked-scaffold03862-abinit-gene-0.9, snap_masked-scaffold03878-abinit-gene-0.23, snap_masked-scaffold03901-abinit-gene-0.17, snap_masked-scaffold03913-abinit-gene-0.13, snap_masked-scaffold03960-abinit-gene-0.18, snap_masked-scaffold03968-abinit-gene-0.10,
snap_masked-scaffold03981-abinit-gene-0.7, snap_masked-scaffold03983-abinit-gene-0.15, snap_masked-scaffold04013-abinit-gene-0.23, snap_masked-scaffold04017-abinit-gene-0.11, snap_masked-scaffold04017-abinit-gene-0.14, snap_masked-scaffold04036-abinit-gene-0.13, snap_masked-scaffold04062-abinit-gene-0.11, snap_masked-scaffold04073-abinit-gene-0.6, snap_masked-scaffold04084-abinit-gene-0.15, snap_masked-scaffold04100-abinit-gene-0.10, snap_masked-scaffold04114-abinit-gene-0.8, snap_masked-scaffold04128-abinit-gene-0.9, snap_masked-scaffold04137-abinit-gene-0.7, snap_masked-scaffold04150-abinit-gene-0.11, snap_masked-scaffold04192-abinit-gene-0.9, snap_masked-scaffold04225-abinit-gene-0.16, snap_masked-scaffold04233-abinit-gene-0.9, snap_masked-scaffold04242-abinit-gene-0.10, snap_masked-scaffold04248-abinit-gene-0.14, snap_masked-scaffold04248-abinit-gene-0.16, snap_masked-scaffold04267-abinit-gene-0.17, snap_masked-scaffold04270-abinit-gene-0.14, snap_masked-scaffold04271-abinit-gene-0.20, snap_masked-scaffold04275-abinit-gene-0.5, snap_masked-scaffold04303-abinit-gene-0.17,
snap_masked-scaffold04313-abinit-gene-0.11, snap_masked-scaffold04313-abinit-gene-0.16, snap_masked-scaffold04332-abinit-gene-0.10, snap_masked-scaffold04365-abinit-gene-0.9, snap_masked-scaffold04368-abinit-gene-0.10, snap_masked-scaffold04377-abinit-gene-0.19, snap_masked-scaffold04387-abinit-gene-0.14, snap_masked-scaffold04403-abinit-gene-0.10, snap_masked-scaffold04413-abinit-gene-0.17, snap_masked-scaffold04430-abinit-gene-0.8, snap_masked-scaffold04457-abinit-gene-0.10, snap_masked-scaffold04470-abinit-gene-0.10, snap_masked-scaffold04484-abinit-gene-0.15, snap_masked-scaffold04502-abinit-gene-0.14, snap_masked-scaffold04512-abinit-gene-0.7, snap_masked-scaffold04523-abinit-gene-0.12, snap_masked-scaffold04527-abinit-gene-0.17, snap_masked-scaffold04528-abinit-gene-0.8, snap_masked-scaffold04530-abinit-gene-0.4, snap_masked-scaffold04530-abinit-gene-0.8, snap_masked-scaffold04556-abinit-gene-0.20, snap_masked-scaffold04559-abinit-gene-0.17, snap_masked-scaffold04563-abinit-gene-0.3, snap_masked-scaffold04585-abinit-gene-0.11, snap_masked-scaffold04587-abinit-gene-0.3,
snap_masked-scaffold04596-abinit-gene-0.11, snap_masked-scaffold04596-abinit-gene-0.13, snap_masked-scaffold04619-abinit-gene-0.18, snap_masked-scaffold04621-abinit-gene-0.13, snap_masked-scaffold04629-abinit-gene-0.8, snap_masked-scaffold04647-abinit-gene-0.8, snap_masked-scaffold04659-abinit-gene-0.6, snap_masked-scaffold04665-abinit-gene-0.8, snap_masked-scaffold04667-abinit-gene-0.11, snap_masked-scaffold04670-abinit-gene-0.12, snap_masked-scaffold04670-abinit-gene-0.7, snap_masked-scaffold04671-abinit-gene-0.10, snap_masked-scaffold04675-abinit-gene-0.21, snap_masked-scaffold04683-abinit-gene-0.5, snap_masked-scaffold04699-abinit-gene-0.9, snap_masked-scaffold04711-abinit-gene-0.6, snap_masked-scaffold04717-abinit-gene-0.10, snap_masked-scaffold04728-abinit-gene-0.15, snap_masked-scaffold04738-abinit-gene-0.17, snap_masked-scaffold04753-abinit-gene-0.10, snap_masked-scaffold04753-abinit-gene-0.23, snap_masked-scaffold04754-abinit-gene-0.6, snap_masked-scaffold04756-abinit-gene-0.5, snap_masked-scaffold04789-abinit-gene-0.7, snap_masked-scaffold04812-abinit-gene-0.10,
snap_masked-scaffold04814-abinit-gene-0.9, snap_masked-scaffold04816-abinit-gene-0.13, snap_masked-scaffold04841-abinit-gene-0.13, snap_masked-scaffold04842-abinit-gene-0.11, snap_masked-scaffold04850-abinit-gene-0.13, snap_masked-scaffold04866-abinit-gene-0.3, snap_masked-scaffold04867-abinit-gene-0.16, snap_masked-scaffold04893-abinit-gene-0.11, snap_masked-scaffold04903-abinit-gene-0.7, snap_masked-scaffold04903-abinit-gene-0.8, snap_masked-scaffold04915-abinit-gene-0.3, snap_masked-scaffold04918-abinit-gene-0.13, snap_masked-scaffold04940-abinit-gene-0.10, snap_masked-scaffold04941-abinit-gene-0.12, snap_masked-scaffold04968-abinit-gene-0.6, snap_masked-scaffold04969-abinit-gene-0.10, snap_masked-scaffold04984-abinit-gene-0.6, snap_masked-scaffold04993-abinit-gene-0.1, snap_masked-scaffold04997-abinit-gene-0.14, snap_masked-scaffold05000-abinit-gene-0.8, snap_masked-scaffold05020-abinit-gene-0.6, snap_masked-scaffold05032-abinit-gene-0.6, snap_masked-scaffold05045-abinit-gene-0.12, snap_masked-scaffold05052-abinit-gene-0.13, snap_masked-scaffold05057-abinit-gene-0.10,
snap_masked-scaffold05109-abinit-gene-0.7, snap_masked-scaffold05118-abinit-gene-0.9, snap_masked-scaffold05120-abinit-gene-0.12, snap_masked-scaffold05134-abinit-gene-0.12, snap_masked-scaffold05157-abinit-gene-0.17, snap_masked-scaffold05171-abinit-gene-0.8, snap_masked-scaffold05173-abinit-gene-0.9, snap_masked-scaffold05200-abinit-gene-0.6, snap_masked-scaffold05270-abinit-gene-0.6, snap_masked-scaffold05278-abinit-gene-0.16, snap_masked-scaffold05300-abinit-gene-0.15, snap_masked-scaffold05306-abinit-gene-0.8, snap_masked-scaffold05318-abinit-gene-0.14, snap_masked-scaffold05320-abinit-gene-0.10, snap_masked-scaffold05333-abinit-gene-0.11, snap_masked-scaffold05341-abinit-gene-0.18, snap_masked-scaffold05377-abinit-gene-0.9, snap_masked-scaffold05385-abinit-gene-0.12, snap_masked-scaffold05390-abinit-gene-0.5, snap_masked-scaffold05402-abinit-gene-0.19, snap_masked-scaffold05445-abinit-gene-0.11, snap_masked-scaffold05470-abinit-gene-0.13, snap_masked-scaffold05513-abinit-gene-0.13, snap_masked-scaffold05514-abinit-gene-0.22, snap_masked-scaffold05517-abinit-gene-0.6,
snap_masked-scaffold05529-abinit-gene-0.5, snap_masked-scaffold05555-abinit-gene-0.8, snap_masked-scaffold05557-abinit-gene-0.8, snap_masked-scaffold05558-abinit-gene-0.5, snap_masked-scaffold05558-abinit-gene-0.6, snap_masked-scaffold05574-abinit-gene-0.8, snap_masked-scaffold05600-abinit-gene-0.9, snap_masked-scaffold05614-abinit-gene-0.7, snap_masked-scaffold05637-abinit-gene-0.16, snap_masked-scaffold05645-abinit-gene-0.4, snap_masked-scaffold05671-abinit-gene-0.10, snap_masked-scaffold05673-abinit-gene-0.7, snap_masked-scaffold05678-abinit-gene-0.7, snap_masked-scaffold05679-abinit-gene-0.7, snap_masked-scaffold05686-abinit-gene-0.11, snap_masked-scaffold05687-abinit-gene-0.9, snap_masked-scaffold05743-abinit-gene-0.6, snap_masked-scaffold05752-abinit-gene-0.10, snap_masked-scaffold05766-abinit-gene-0.3, snap_masked-scaffold05793-abinit-gene-0.11, snap_masked-scaffold05799-abinit-gene-0.16, snap_masked-scaffold05808-abinit-gene-0.14, snap_masked-scaffold05825-abinit-gene-0.8, snap_masked-scaffold05830-abinit-gene-0.4, snap_masked-scaffold05840-abinit-gene-0.13,
snap_masked-scaffold05859-abinit-gene-0.4, snap_masked-scaffold05892-abinit-gene-0.11, snap_masked-scaffold05895-abinit-gene-0.6, snap_masked-scaffold05916-abinit-gene-0.6, snap_masked-scaffold05926-abinit-gene-0.7, snap_masked-scaffold05972-abinit-gene-0.7, snap_masked-scaffold05976-abinit-gene-0.8, snap_masked-scaffold05992-abinit-gene-0.6, snap_masked-scaffold05999-abinit-gene-0.8, snap_masked-scaffold06018-abinit-gene-0.7, snap_masked-scaffold06032-abinit-gene-0.6, snap_masked-scaffold06039-abinit-gene-0.9, snap_masked-scaffold06057-abinit-gene-0.8, snap_masked-scaffold06129-abinit-gene-0.13, snap_masked-scaffold06137-abinit-gene-0.5, snap_masked-scaffold06139-abinit-gene-0.5, snap_masked-scaffold06140-abinit-gene-0.9, snap_masked-scaffold06141-abinit-gene-0.18, snap_masked-scaffold06143-abinit-gene-0.12, snap_masked-scaffold06147-abinit-gene-0.3, snap_masked-scaffold06163-abinit-gene-0.13, snap_masked-scaffold06179-abinit-gene-0.8, snap_masked-scaffold06183-abinit-gene-0.6, snap_masked-scaffold06187-abinit-gene-0.7, snap_masked-scaffold06233-abinit-gene-0.5,
snap_masked-scaffold06249-abinit-gene-0.9, snap_masked-scaffold06275-abinit-gene-0.7, snap_masked-scaffold06278-abinit-gene-0.16, snap_masked-scaffold06290-abinit-gene-0.3, snap_masked-scaffold06290-abinit-gene-0.4, snap_masked-scaffold06299-abinit-gene-0.5, snap_masked-scaffold06314-abinit-gene-0.7, snap_masked-scaffold06342-abinit-gene-0.11, snap_masked-scaffold06372-abinit-gene-0.8, snap_masked-scaffold06381-abinit-gene-0.10, snap_masked-scaffold06394-abinit-gene-0.7, snap_masked-scaffold06407-abinit-gene-0.11, snap_masked-scaffold06424-abinit-gene-0.8, snap_masked-scaffold06428-abinit-gene-0.18, snap_masked-scaffold06442-abinit-gene-0.3, snap_masked-scaffold06475-abinit-gene-0.5, snap_masked-scaffold06485-abinit-gene-0.13, snap_masked-scaffold06487-abinit-gene-0.8, snap_masked-scaffold06513-abinit-gene-0.13, snap_masked-scaffold06515-abinit-gene-0.11, snap_masked-scaffold06527-abinit-gene-0.10, snap_masked-scaffold06531-abinit-gene-0.5, snap_masked-scaffold06534-abinit-gene-0.25, snap_masked-scaffold06547-abinit-gene-0.14, snap_masked-scaffold06550-abinit-gene-0.7,
snap_masked-scaffold06557-abinit-gene-0.9, snap_masked-scaffold06587-abinit-gene-0.7, snap_masked-scaffold06587-abinit-gene-0.8, snap_masked-scaffold06592-abinit-gene-0.9, snap_masked-scaffold06607-abinit-gene-0.9, snap_masked-scaffold06611-abinit-gene-0.3, snap_masked-scaffold06640-abinit-gene-0.9, snap_masked-scaffold06649-abinit-gene-0.3, snap_masked-scaffold06659-abinit-gene-0.9, snap_masked-scaffold06670-abinit-gene-0.13, snap_masked-scaffold06681-abinit-gene-0.4, snap_masked-scaffold06694-abinit-gene-0.6, snap_masked-scaffold06695-abinit-gene-0.7, snap_masked-scaffold06697-abinit-gene-0.4, snap_masked-scaffold06707-abinit-gene-0.7, snap_masked-scaffold06740-abinit-gene-0.5, snap_masked-scaffold06753-abinit-gene-0.14, snap_masked-scaffold06776-abinit-gene-0.7, snap_masked-scaffold06797-abinit-gene-0.8, snap_masked-scaffold06805-abinit-gene-0.3, snap_masked-scaffold06808-abinit-gene-0.6, snap_masked-scaffold06810-abinit-gene-0.7, snap_masked-scaffold06816-abinit-gene-0.3, snap_masked-scaffold06833-abinit-gene-0.5, snap_masked-scaffold06845-abinit-gene-0.6,
snap_masked-scaffold06885-abinit-gene-0.9, snap_masked-scaffold06891-abinit-gene-0.8, snap_masked-scaffold06931-abinit-gene-0.4, snap_masked-scaffold06944-abinit-gene-0.7, snap_masked-scaffold06951-abinit-gene-0.8, snap_masked-scaffold06976-abinit-gene-0.7, snap_masked-scaffold06986-abinit-gene-0.6, snap_masked-scaffold07069-abinit-gene-0.9, snap_masked-scaffold07076-abinit-gene-0.7, snap_masked-scaffold07079-abinit-gene-0.13, snap_masked-scaffold07084-abinit-gene-0.5, snap_masked-scaffold07088-abinit-gene-0.13, snap_masked-scaffold07096-abinit-gene-0.8, snap_masked-scaffold07101-abinit-gene-0.10, snap_masked-scaffold07118-abinit-gene-0.13, snap_masked-scaffold07136-abinit-gene-0.9, snap_masked-scaffold07160-abinit-gene-0.6, snap_masked-scaffold07236-abinit-gene-0.5, snap_masked-scaffold07241-abinit-gene-0.7, snap_masked-scaffold07256-abinit-gene-0.6, snap_masked-scaffold07269-abinit-gene-0.7, snap_masked-scaffold07271-abinit-gene-0.6, snap_masked-scaffold07275-abinit-gene-0.3, snap_masked-scaffold07301-abinit-gene-0.7, snap_masked-scaffold07317-abinit-gene-0.14,
snap_masked-scaffold07317-abinit-gene-0.18, snap_masked-scaffold07358-abinit-gene-0.8, snap_masked-scaffold07359-abinit-gene-0.6, snap_masked-scaffold07392-abinit-gene-0.7, snap_masked-scaffold07412-abinit-gene-0.8, snap_masked-scaffold07419-abinit-gene-0.8, snap_masked-scaffold07525-abinit-gene-0.4, snap_masked-scaffold07552-abinit-gene-0.7, snap_masked-scaffold07554-abinit-gene-0.4, snap_masked-scaffold07556-abinit-gene-0.1, snap_masked-scaffold07573-abinit-gene-0.7, snap_masked-scaffold07576-abinit-gene-0.5, snap_masked-scaffold07594-abinit-gene-0.10, snap_masked-scaffold07608-abinit-gene-0.3, snap_masked-scaffold07637-abinit-gene-0.5, snap_masked-scaffold07658-abinit-gene-0.15, snap_masked-scaffold07658-abinit-gene-0.9, snap_masked-scaffold07661-abinit-gene-0.10, snap_masked-scaffold07666-abinit-gene-0.9, snap_masked-scaffold07677-abinit-gene-0.5, snap_masked-scaffold07687-abinit-gene-0.4, snap_masked-scaffold07695-abinit-gene-0.16, snap_masked-scaffold07697-abinit-gene-0.4, snap_masked-scaffold07704-abinit-gene-0.7, snap_masked-scaffold07725-abinit-gene-0.6,
snap_masked-scaffold07726-abinit-gene-0.20, snap_masked-scaffold07752-abinit-gene-0.6, snap_masked-scaffold07786-abinit-gene-0.10, snap_masked-scaffold07786-abinit-gene-0.8, snap_masked-scaffold07805-abinit-gene-0.15, snap_masked-scaffold07850-abinit-gene-0.6, snap_masked-scaffold07854-abinit-gene-0.19, snap_masked-scaffold07866-abinit-gene-0.9, snap_masked-scaffold07867-abinit-gene-0.7, snap_masked-scaffold07879-abinit-gene-0.6, snap_masked-scaffold07882-abinit-gene-0.9, snap_masked-scaffold07894-abinit-gene-0.7, snap_masked-scaffold07897-abinit-gene-0.6, snap_masked-scaffold07979-abinit-gene-0.7, snap_masked-scaffold07991-abinit-gene-0.5, snap_masked-scaffold08000-abinit-gene-0.8, snap_masked-scaffold08028-abinit-gene-0.3, snap_masked-scaffold08033-abinit-gene-0.12, snap_masked-scaffold08034-abinit-gene-0.8, snap_masked-scaffold08045-abinit-gene-0.3, snap_masked-scaffold08045-abinit-gene-0.6, snap_masked-scaffold08079-abinit-gene-0.10, snap_masked-scaffold08102-abinit-gene-0.10, snap_masked-scaffold08112-abinit-gene-0.8, snap_masked-scaffold08127-abinit-gene-0.6,
snap_masked-scaffold08132-abinit-gene-0.9, snap_masked-scaffold08136-abinit-gene-0.5, snap_masked-scaffold08137-abinit-gene-0.4, snap_masked-scaffold08168-abinit-gene-0.7, snap_masked-scaffold08209-abinit-gene-0.6, snap_masked-scaffold08229-abinit-gene-0.7, snap_masked-scaffold08247-abinit-gene-0.7, snap_masked-scaffold08282-abinit-gene-0.2, snap_masked-scaffold08322-abinit-gene-0.9, snap_masked-scaffold08328-abinit-gene-0.4, snap_masked-scaffold08354-abinit-gene-0.6, snap_masked-scaffold08358-abinit-gene-0.10, snap_masked-scaffold08360-abinit-gene-0.4, snap_masked-scaffold08364-abinit-gene-0.9, snap_masked-scaffold08379-abinit-gene-0.6, snap_masked-scaffold08452-abinit-gene-0.3, snap_masked-scaffold08483-abinit-gene-0.7, snap_masked-scaffold08493-abinit-gene-0.2, snap_masked-scaffold08503-abinit-gene-0.5, snap_masked-scaffold08530-abinit-gene-0.5, snap_masked-scaffold08542-abinit-gene-0.3, snap_masked-scaffold08559-abinit-gene-0.6, snap_masked-scaffold08565-abinit-gene-0.6, snap_masked-scaffold08581-abinit-gene-0.6, snap_masked-scaffold08634-abinit-gene-0.5,
snap_masked-scaffold08672-abinit-gene-0.8, snap_masked-scaffold08704-abinit-gene-0.2, snap_masked-scaffold08706-abinit-gene-0.1, snap_masked-scaffold08706-abinit-gene-0.2, snap_masked-scaffold08723-abinit-gene-0.3, snap_masked-scaffold08742-abinit-gene-0.10, snap_masked-scaffold08852-abinit-gene-0.4, snap_masked-scaffold08856-abinit-gene-0.3, snap_masked-scaffold08864-abinit-gene-0.6, snap_masked-scaffold08926-abinit-gene-0.8, snap_masked-scaffold08952-abinit-gene-0.5, snap_masked-scaffold08997-abinit-gene-0.6, snap_masked-scaffold09015-abinit-gene-0.9, snap_masked-scaffold09031-abinit-gene-0.5, snap_masked-scaffold09034-abinit-gene-0.2, snap_masked-scaffold09070-abinit-gene-0.2, snap_masked-scaffold09074-abinit-gene-0.6, snap_masked-scaffold09083-abinit-gene-0.5, snap_masked-scaffold09083-abinit-gene-0.6, snap_masked-scaffold09159-abinit-gene-0.5, snap_masked-scaffold09211-abinit-gene-0.8, snap_masked-scaffold09213-abinit-gene-0.6, snap_masked-scaffold09231-abinit-gene-0.6, snap_masked-scaffold09249-abinit-gene-0.11, snap_masked-scaffold09305-abinit-gene-0.6,
snap_masked-scaffold09324-abinit-gene-0.6, snap_masked-scaffold09345-abinit-gene-0.6, snap_masked-scaffold09352-abinit-gene-0.3, snap_masked-scaffold09392-abinit-gene-0.3, snap_masked-scaffold09394-abinit-gene-0.9, snap_masked-scaffold09409-abinit-gene-0.3, snap_masked-scaffold09410-abinit-gene-0.4, snap_masked-scaffold09486-abinit-gene-0.4, snap_masked-scaffold09489-abinit-gene-0.6, snap_masked-scaffold09497-abinit-gene-0.1, snap_masked-scaffold09501-abinit-gene-0.9, snap_masked-scaffold09519-abinit-gene-0.5, snap_masked-scaffold09525-abinit-gene-0.5, snap_masked-scaffold09599-abinit-gene-0.9, snap_masked-scaffold09623-abinit-gene-0.10, snap_masked-scaffold09632-abinit-gene-0.3, snap_masked-scaffold09651-abinit-gene-0.4, snap_masked-scaffold09671-abinit-gene-0.7, snap_masked-scaffold09694-abinit-gene-0.9, snap_masked-scaffold09712-abinit-gene-0.4, snap_masked-scaffold09712-abinit-gene-0.7, snap_masked-scaffold09857-abinit-gene-0.4, snap_masked-scaffold09880-abinit-gene-0.3, snap_masked-scaffold09961-abinit-gene-0.4, snap_masked-scaffold09961-abinit-gene-0.7,
snap_masked-scaffold09968-abinit-gene-0.4, snap_masked-scaffold09995-abinit-gene-0.5, snap_masked-scaffold10029-abinit-gene-0.7, snap_masked-scaffold10029-abinit-gene-0.9, snap_masked-scaffold10033-abinit-gene-0.7, snap_masked-scaffold10059-abinit-gene-0.6, snap_masked-scaffold10076-abinit-gene-0.10, snap_masked-scaffold10101-abinit-gene-0.1, snap_masked-scaffold10137-abinit-gene-0.6, snap_masked-scaffold10138-abinit-gene-0.5, snap_masked-scaffold10156-abinit-gene-0.7, snap_masked-scaffold10156-abinit-gene-0.9, snap_masked-scaffold10162-abinit-gene-0.7, snap_masked-scaffold10177-abinit-gene-0.1, snap_masked-scaffold10234-abinit-gene-0.6, snap_masked-scaffold10299-abinit-gene-0.7, snap_masked-scaffold10351-abinit-gene-0.7, snap_masked-scaffold10372-abinit-gene-0.4, snap_masked-scaffold10372-abinit-gene-0.6, snap_masked-scaffold10471-abinit-gene-0.7, snap_masked-scaffold10547-abinit-gene-0.3, snap_masked-scaffold10573-abinit-gene-0.6, snap_masked-scaffold10592-abinit-gene-0.6, snap_masked-scaffold10596-abinit-gene-0.6, snap_masked-scaffold10639-abinit-gene-0.4,
snap_masked-scaffold10643-abinit-gene-0.8, snap_masked-scaffold10663-abinit-gene-0.9, snap_masked-scaffold10667-abinit-gene-0.4, snap_masked-scaffold10683-abinit-gene-0.4, snap_masked-scaffold10688-abinit-gene-0.7, snap_masked-scaffold10738-abinit-gene-0.9, snap_masked-scaffold10769-abinit-gene-0.5, snap_masked-scaffold10783-abinit-gene-0.2, snap_masked-scaffold10783-abinit-gene-0.5, snap_masked-scaffold10789-abinit-gene-0.9, snap_masked-scaffold10795-abinit-gene-0.5, snap_masked-scaffold10796-abinit-gene-0.12, snap_masked-scaffold10806-abinit-gene-0.2, snap_masked-scaffold10807-abinit-gene-0.5, snap_masked-scaffold10825-abinit-gene-0.3, snap_masked-scaffold10825-abinit-gene-0.4, snap_masked-scaffold10843-abinit-gene-0.5, snap_masked-scaffold10873-abinit-gene-0.10, snap_masked-scaffold10873-abinit-gene-0.13, snap_masked-scaffold10914-abinit-gene-0.5, snap_masked-scaffold10958-abinit-gene-0.7, snap_masked-scaffold11056-abinit-gene-0.9, snap_masked-scaffold11078-abinit-gene-0.5, snap_masked-scaffold11093-abinit-gene-0.6, snap_masked-scaffold11110-abinit-gene-0.3,
snap_masked-scaffold11118-abinit-gene-0.1, snap_masked-scaffold11139-abinit-gene-0.3, snap_masked-scaffold11236-abinit-gene-0.3, snap_masked-scaffold11247-abinit-gene-0.3, snap_masked-scaffold11283-abinit-gene-0.6, snap_masked-scaffold11332-abinit-gene-0.8, snap_masked-scaffold11335-abinit-gene-0.6, snap_masked-scaffold11349-abinit-gene-0.10, snap_masked-scaffold11371-abinit-gene-0.6, snap_masked-scaffold11373-abinit-gene-0.2, snap_masked-scaffold11380-abinit-gene-0.3, snap_masked-scaffold11388-abinit-gene-0.1, snap_masked-scaffold11393-abinit-gene-0.3, snap_masked-scaffold11400-abinit-gene-0.5, snap_masked-scaffold11408-abinit-gene-0.2, snap_masked-scaffold11416-abinit-gene-0.12, snap_masked-scaffold11425-abinit-gene-0.2, snap_masked-scaffold11444-abinit-gene-0.8, snap_masked-scaffold11489-abinit-gene-0.2, snap_masked-scaffold11495-abinit-gene-0.3, snap_masked-scaffold11533-abinit-gene-0.2, snap_masked-scaffold11589-abinit-gene-0.5, snap_masked-scaffold11611-abinit-gene-0.5, snap_masked-scaffold11634-abinit-gene-0.3, snap_masked-scaffold11643-abinit-gene-0.2,
snap_masked-scaffold11663-abinit-gene-0.7, snap_masked-scaffold11664-abinit-gene-0.3, snap_masked-scaffold11698-abinit-gene-0.8, snap_masked-scaffold11712-abinit-gene-0.4, snap_masked-scaffold11759-abinit-gene-0.4, snap_masked-scaffold11763-abinit-gene-0.6, snap_masked-scaffold11794-abinit-gene-0.4, snap_masked-scaffold11827-abinit-gene-0.3, snap_masked-scaffold11831-abinit-gene-0.6, snap_masked-scaffold11835-abinit-gene-0.1, snap_masked-scaffold11840-abinit-gene-0.4, snap_masked-scaffold11843-abinit-gene-0.7, snap_masked-scaffold11913-abinit-gene-0.2, snap_masked-scaffold11965-abinit-gene-0.4, snap_masked-scaffold11992-abinit-gene-0.5, snap_masked-scaffold12063-abinit-gene-0.6, snap_masked-scaffold12092-abinit-gene-0.5, snap_masked-scaffold12173-abinit-gene-0.8, snap_masked-scaffold12186-abinit-gene-0.7, snap_masked-scaffold12253-abinit-gene-0.4, snap_masked-scaffold12298-abinit-gene-0.3, snap_masked-scaffold12322-abinit-gene-0.5, snap_masked-scaffold12326-abinit-gene-0.2, snap_masked-scaffold12342-abinit-gene-0.7, snap_masked-scaffold12347-abinit-gene-0.6
